A KEGG organism pathway
Organism: Streptobacillus moniliformis (Prokaryotes > Bacteria > Fusobacteriota > Streptobacillus)
The steps and any description are KEGG's general ones. This genome's genes are matched to them by orthology.
Only part of this genome's gene assignments is listed here.

[Reactions]
Hexadecanoic acid => Palmitoyl-CoA. ATP + Hexadecanoic acid + CoA <=> AMP + Palmitoyl-CoA + Diphosphate (R01280, EC 6.2.1.3). Catalysed by long-chain-fatty-acid---CoA ligase: Smon_1448.
Long-chain fatty acid => Long-chain acyl-CoA. ATP + Long-chain fatty acid + CoA <=> AMP + Diphosphate + Long-chain acyl-CoA (R00390, EC 6.2.1.3). Catalysed by long-chain-fatty-acid---CoA ligase: Smon_1448.

Name of this pathway: Fatty acid biosynthesis - Streptobacillus moniliformis
KEGG pathway smf00061
Class: Metabolism > Lipid metabolism

[Modules complete in this genome]
beta-Oxidation, acyl-CoA synthesis (M00086)
